MapMan bin: RNA processing > organelle machinery > RNA modification > C-to-U RNA editing > PPR-type RNA editing factor activities > RNA editing factor (CRR21)
Species: Oryza sativa Kitaake
Database: MapMan bin assignment (PLAZA 5.0)
Identifier: 16.11.3.3.4.44
Parent bin: RNA processing > organelle machinery > RNA modification > C-to-U RNA editing > PPR-type RNA editing factor activities

Genes assigned to this bin (1):
- OsKitaake01g237800
